A KEGG organism pathway
Organism: Tardiphaga robiniae (Prokaryotes > Bacteria > Alphaproteobacteria > Tardiphaga)
Genes are placed on KEGG's reference pathway by orthology. The organism may not use every step.

[Genes]
- rocF (HB776_19085): arginase [K01476; EC 3.5.3.1]
- HB776_06635: amino acid decarboxylase [K01581; EC 4.1.1.17]
- HB776_20320: type III PLP-dependent enzyme [K01581; EC 4.1.1.17]
- petA (HB776_28160): ubiquinol-cytochrome c reductase iron-sulfur subunit [K00411; EC 7.1.1.8]

This pathway is Efferocytosis - Tardiphaga robiniae.
KEGG pathway trb04148
Class: Cellular Processes > Transport and catabolism
